Organism: Solanum lycopersicum
Source: MapMan bin assignment (MapMan store resource 539)

Subfamily ABCB transporter (25):
- ABCB1 (ABC transporter B family member 1)
- ABCB11 (ABC transporter B family member 11)
- ABCB12 (ABC transporter B family member 12)
- ABCB13 (ABC transporter B family member 13)
- ABCB14 (ABC transporter B family member 14)
- ABCB16 (ABC transporter B family member 16)
- ABCB2 (ABC transporter B family member 2)
- ABCB21 (ABC transporter B family member 21)
- ABCB24 (ABC transporter B family member 24)
- ABCB25 (ABC transporter B family member 25)
- ABCB3 (ABC transporter B family member 3)
- ABCB5 (ABC transporter B family member 5)
- ABCB6 (ABC transporter B family member 6)
- ABCB8 (ABC transporter B family member 8)
- ABCB9 (ABC transporter B family member 9)
- MDR1 (ABC transporter B family member 4)
- Solyc03g026310
- Solyc03g122070
- Solyc04g010310
- Solyc05g013890
- Solyc06g072960
- Solyc11g067300
- Solyc11g067310
- Solyc12g070270
- Solyc12g098870

Subfamily ABCC transporter (14):
- ABCC1 (ABC transporter C family member 1)
- ABCC16 (ABC transporter C family member 16)
- ABCC2 (ABC transporter C family member 2)
- ABCC3 (ABC transporter C family member 3)
- ABCC6 (ABC transporter C family member 6)
- ABCC7 (ABC transporter C family member 7)
- ABCC8 (ABC transporter C family member 8)
- ABCC9 (ABC transporter C family member 9)
- LOC101252258 (ABC transporter C family member 12)
- LOC101254291 (ABC transporter C family member 14)
- Solyc05g014390
- Solyc06g036490
- Solyc07g065320
- Solyc10g024420

Subfamily ABCD transporter (2):
- ABCD1 (ABC transporter D family member 1)
- Solyc12g017420

MapMan bin: Solute transport > primary active transport > ABC superfamily > ABC1 family
Identifier: 24.1.3.1
Parent bin: Solute transport > primary active transport > ABC superfamily
Child terms with annotated genes: Solute transport > primary active transport > ABC superfamily > ABC1 family > subfamily ABCB transporter (25); Solute transport > primary active transport > ABC superfamily > ABC1 family > subfamily ABCC transporter (14); Solute transport > primary active transport > ABC superfamily > ABC1 family > subfamily ABCD transporter (2)
